Organism: Halanaerobium salsuginis. Proteins placed by automatic annotation (unreviewed entries).

Sub-pathway: (S)-tetrahydrodipicolinate from L-aspartate
Step 1 of 4: aspartate kinase (EC 2.7.2.4). Genes: SAMN02983006_00273 (A0A1I4FBV7)
  L-aspartate + ATP = 4-phospho-L-aspartate + ADP [RHEA:23776]
Step 2 of 4: aspartate-semialdehyde dehydrogenase (EC 1.2.1.11). Genes: asd (SAMN02983006_00257, A0A1I4F688)
  L-aspartate 4-semialdehyde + phosphate + NADP(+) = 4-phospho-L-aspartate + NADPH + H(+) [RHEA:24284]
Step 3 of 4: 4-hydroxy-tetrahydrodipicolinate synthase (EC 4.3.3.7). Genes: SAMN02983006_01420 (A0A1I4IIB9), dapA (SAMN02983006_02307, A0A1I4LFK6)
  L-aspartate 4-semialdehyde + pyruvate = (2S,4S)-4-hydroxy-2,3,4,5-tetrahydrodipicolinate + H2O + H(+) [RHEA:34171]
Step 4 of 4: 4-hydroxy-tetrahydrodipicolinate reductase (EC 1.17.1.8). Genes: dapB (SAMN02983006_02306, A0A1I4LGB4)
  (S)-2,3,4,5-tetrahydrodipicolinate + NAD(+) + H2O = (2S,4S)-4-hydroxy-2,3,4,5-tetrahydrodipicolinate + NADH + H(+) [RHEA:35323]
  (S)-2,3,4,5-tetrahydrodipicolinate + NADP(+) + H2O = (2S,4S)-4-hydroxy-2,3,4,5-tetrahydrodipicolinate + NADPH + H(+) [RHEA:35331]

Sub-pathway: LL-2,6-diaminopimelate from (S)-tetrahydrodipicolinate (succinylase route)
Step 3 of 3: succinyl-diaminopimelate desuccinylase (EC 3.5.1.18). Genes: SAMN02983006_02248 (A0A1I4L8N6)
  N-succinyl-(2S,6S)-2,6-diaminopimelate + H2O = (2S,6S)-2,6-diaminopimelate + succinate [RHEA:22608]

Pathway: L-lysine biosynthesis via DAP pathway (amino-acid biosynthesis) in Halanaerobium salsuginis.
